Organism: Phytophthora kernoviae. Proteins placed by automatic annotation (unreviewed entries).

Sub-pathway: D-glucuronate from myo-inositol
Step 1 of 1: inositol oxygenase (EC 1.13.99.1). Genes: BBO99_00003541 (A0A3R7J8W7)
  myo-inositol + O2 = D-glucuronate + H2O + H(+) [RHEA:23696]

Pathway: myo-inositol degradation into D-glucuronate (polyol metabolism) in Phytophthora kernoviae.
